Organism: Cucumis sativus L.
Source: MapMan bin assignment (PLAZA 5.0)

Component MED2/MED29/MED32 (1):
CsaV3_2G014570

Component MED3/MED27 (1):
CsaV3_3G037930

Component MED5/MED24/MED33 (2):
CsaV3_6G036860, CsaV3_6G018520

Component MED14 (1):
CsaV3_2G004140

Component MED15 (2):
CsaV3_3G040050 CsaV3_7G006140

Component MED16 (1):
CsaV3_1G012140

Component MED23 (1):
CsaV3_5G028240

MapMan bin: RNA biosynthesis > RNA polymerase II-dependent transcription > transcription co-activation > MEDIATOR complex > tail module
Identifier: 15.3.4.4.3
Parent bin: RNA biosynthesis > RNA polymerase II-dependent transcription > transcription co-activation > MEDIATOR complex
Child terms with annotated genes: RNA biosynthesis > RNA polymerase II-dependent transcription > transcription co-activation > MEDIATOR complex > tail module > component MED2/MED29/MED32 (1); RNA biosynthesis > RNA polymerase II-dependent transcription > transcription co-activation > MEDIATOR complex > tail module > component MED3/MED27 (1); RNA biosynthesis > RNA polymerase II-dependent transcription > transcription co-activation > MEDIATOR complex > tail module > component MED5/MED24/MED33 (2); RNA biosynthesis > RNA polymerase II-dependent transcription > transcription co-activation > MEDIATOR complex > tail module > component MED14 (1); RNA biosynthesis > RNA polymerase II-dependent transcription > transcription co-activation > MEDIATOR complex > tail module > component MED15 (2); RNA biosynthesis > RNA polymerase II-dependent transcription > transcription co-activation > MEDIATOR complex > tail module > component MED16 (1); RNA biosynthesis > RNA polymerase II-dependent transcription > transcription co-activation > MEDIATOR complex > tail module > component MED23 (1)
